SLC-mediated transport of organic anions

Organism: Xenopus tropicalis
Source: Reactome R-XTR-9955298; GO: transmembrane transport (GO:0055085)

Inferred computationally, by protein orthology, from the curated human pathway; names of forms and residue numbers follow that pathway's proteins.

Parent pathway: SLC-mediated transmembrane transport
Contains the pathways:
- Organic anion transport by SLC5/17/25 transporters
- Transport of organic anions
- Organic anion transport by SLC22 transporters
- SLC-mediated bile acid transport
- Proton-coupled monocarboxylate transport

Steps (the source gives no order):

(1) NaDC1 co-transports dicarboxylic acids and a sodium ion
Reaction: Na+ [extracellular region] + Dicarboxylates transported by NaDC1 [extracellular region] → Na+ [cytosol] + Dicarboxylates transported by NaDC1 [cytosol]
Enzyme or catalyst: slc13a2 [plasma membrane], low-affinity sodium:dicarboxylate symporter activity
Where:
  Dicarboxylates transported by NaDC1 = any of CIT, SUCCA
  CIT = citrate(3-)
  SUCCA = succinate(2-)
References, PMID: 8967342

(2) NACT co-transports trivalent citrate and a sodium ion
Reaction: Na+ [extracellular region] + CIT [extracellular region] → CIT [cytosol] + Na+ [cytosol]
Enzyme or catalyst: slc13a5 [plasma membrane], citrate transmembrane transporter activity
References, PMID: 12445824

(3) NaDC3 co-transports the dicarboxylic acid succinate and three sodium ion
Reaction: 3 Na+ [extracellular region] + SUCCA [extracellular region] → SUCCA [cytosol] + 3 Na+ [cytosol]
Enzyme or catalyst: slc13a3 [plasma membrane], high-affinity sodium:dicarboxylate symporter activity
References, PMID: 10794676

Participating genes (sub-pathways included) (27): LOC100490946, bsg, slc10a6, slc13a2, slc13a3, slc13a5, slc16a1, slc17a5, slc22a20, slc22a6, slc22a8, slc25a1, slc25a10, slc25a11, slc44a1, slc44a2, slc44a3, slc44a4, slc44a5, slc5a12, slc5a7, slc5a8, slco1b3, slco2a1, slco2b1, slco4a1, slco4c1